A KEGG organism pathway
Organism: Kurthia sp. 11kri321 (Prokaryotes > Bacteria > Bacilli > Kurthia)
Projected from a reference pathway through KEGG orthologs, so not all of it need apply to this organism.

Reaction sequence 1 (genes listed for only part of it)
Step 1: Malonyl-[acyl-carrier protein] => Malonyl-[acp] methyl ester. Reaction R09543. No gene is listed for this step.
Step 2: Malonyl-[acp] methyl ester => 3-Ketoglutaryl-[acp] methyl ester. Malonyl-[acp] methyl ester + Malonyl-[acyl-carrier protein] <=> 3-Ketoglutaryl-[acp] methyl ester + CO2 + Acyl-carrier protein (R10115, EC 2.3.1.179). Catalysed by 3-oxoacyl-[acyl-carrier-protein] synthase II: fabF (ASO14_2358).
Step 3: 3-Ketoglutaryl-[acp] methyl ester => 3-Hydroxyglutaryl-[acp] methyl ester. 3-Ketoglutaryl-[acp] methyl ester + NADPH + H+ <=> 3-Hydroxyglutaryl-[acp] methyl ester + NADP+ (R10116, EC 1.1.1.100). Catalysed by 3-oxoacyl-[acyl-carrier protein] reductase: ASO14_2086, fabG (ASO14_2182), ASO14_2967, ASO14_774, ASO14_2273.
Step 4: 3-Hydroxyglutaryl-[acp] methyl ester => Enoylglutaryl-[acp] methyl ester. 3-Hydroxyglutaryl-[acp] methyl ester <=> Enoylglutaryl-[acp] methyl ester + H2O (R10117, EC 4.2.1.59). Catalysed by 3-hydroxyacyl-[acyl-carrier-protein] dehydratase: fabZ (ASO14_2514).
Step 5: Enoylglutaryl-[acp] methyl ester => Glutaryl-[acp] methyl ester. Enoylglutaryl-[acp] methyl ester + NADPH + H+ <=> Glutaryl-[acp] methyl ester + NADP+ (R10118, EC 1.3.1.10). Catalysed by enoyl-[acyl-carrier protein] reductase I: ASO14_2003.
Step 6: Glutaryl-[acp] methyl ester => 3-Ketopimeloyl-[acp] methyl ester. Glutaryl-[acp] methyl ester + Malonyl-[acyl-carrier protein] <=> 3-Ketopimeloyl-[acp] methyl ester + CO2 + Acyl-carrier protein (R10119, EC 2.3.1.179). Catalysed by 3-oxoacyl-[acyl-carrier-protein] synthase II: fabF.
Step 7: 3-Ketopimeloyl-[acp] methyl ester => 3-Hydroxypimeloyl-[acp] methyl ester. 3-Ketopimeloyl-[acp] methyl ester + NADPH + H+ <=> 3-Hydroxypimeloyl-[acp] methyl ester + NADP+ (R10120, EC 1.1.1.100). Catalysed by 3-oxoacyl-[acyl-carrier protein] reductase: ASO14_2086, fabG, ASO14_2967, ASO14_774, ASO14_2273.
Step 8: 3-Hydroxypimeloyl-[acp] methyl ester => Enoylpimeloyl-[acp] methyl ester. 3-Hydroxypimeloyl-[acp] methyl ester <=> Enoylpimeloyl-[acp] methyl ester + H2O (R10121, EC 4.2.1.59). Catalysed by 3-hydroxyacyl-[acyl-carrier-protein] dehydratase: fabZ.
Step 9: Enoylpimeloyl-[acp] methyl ester => Pimeloyl-[acyl-carrier protein] methyl ester. Enoylpimeloyl-[acp] methyl ester + NADPH + H+ <=> Pimeloyl-[acyl-carrier protein] methyl ester + NADP+ (R10122, EC 1.3.1.10). Catalysed by enoyl-[acyl-carrier protein] reductase I: ASO14_2003.
Step 10: Pimeloyl-[acyl-carrier protein] methyl ester => Pimeloyl-[acyl-carrier protein]. Reaction R09725. No gene is listed for this step.

Further reactions
  Dethiobiotin => Biotin. Dethiobiotin + Sulfur donor + 2 S-Adenosyl-L-methionine + 2 e- + 2 H+ <=> Biotin + 2 L-Methionine + 2 5'-Deoxyadenosine (R01078, EC 2.8.1.6). Catalysed by biotin synthase: bioB (ASO14_2655).
  Biotin => Biotinyl-5'-AMP. ATP + Biotin <=> Diphosphate + Biotinyl-5'-AMP (R01074, EC 6.3.4.15). Catalysed by BirA family transcriptional regulator, biotin operon repressor / biotin---[acetyl-CoA-carboxylase] ligase: birA (ASO14_1962).
  Biotinyl-5'-AMP => Holo-[carboxylase]. Biotinyl-5'-AMP + Apo-[carboxylase] <=> AMP + Holo-[carboxylase] (R05145, EC 6.3.4.15). Catalysed by BirA family transcriptional regulator, biotin operon repressor / biotin---[acetyl-CoA-carboxylase] ligase: birA.

The pathway described above: Biotin metabolism - Kurthia sp. 11kri321
KEGG pathway kur00780
Class: Metabolism > Metabolism of cofactors and vitamins
